Organism: Tarenaya hassleriana
Source: MapMan bin assignment (PLAZA 5.0)

HD1 deacetylase family (28):
THA.LOC104800528, THA.LOC104806417, THA.LOC104811245, THA.LOC104821488, THA.LOC104816111, THA.LOC104817899, THA.LOC104819490, THA.LOC104818396, THA.LOC104819148, THA.LOC104819649, THA.LOC104806440, THA.LOC104822375, THA.LOC104804076, THA.LOC104808829, THA.LOC104814794, THA.LOC104802003, THA.LOC104806084, THA.LOC104823590, THA.LOC104801191, THA.LOC104820404, THA.LOC104822068, THA.LOC104823669, THA.LOC104805422, THA.LOC104813845, THA.LOC104821055,
THA.LOC104800509, THA.LOC104821238, THA.LOC104819248

HD2 deacetylase (5):
THA.LOC104799534, THA.LOC104800559, THA.LOC104810899, THA.LOC104814806, THA.LOC104816375

SIRTUIN deacetylase (2):
THA.LOC104811666 THA.LOC104818419

MapMan bin: Chromatin organisation > post-translational histone modification > histone deacetylation
Identifier: 12.3.2
Parent bin: Chromatin organisation > post-translational histone modification
Child terms with annotated genes: Chromatin organisation > post-translational histone modification > histone deacetylation > HD1 histone deacetylase family (28); Chromatin organisation > post-translational histone modification > histone deacetylation > HD2 histone deacetylase (5); Chromatin organisation > post-translational histone modification > histone deacetylation > SIRTUIN histone deacetylase (2)
